Organism: Oryza brachyantha
Source: PlantRegMap
Method: promoter motif matches that lie in conserved elements or pass the FunTFBS conservation filter

Targets with a functional binding site (FunTFBS) (12):
EPlOBRG00000001361, EPlOBRG00000001664, OB01G30980, OB02G12190, OB03G25370, OB03G28440, OB03G48510, OB04G16730, OB05G18500, OB05G25650, OB08G18510, OB09G16220

Targets with a motif in a conserved element (45):
OB03G38600 OB03G42300 OB11G18840 OB07G26390 OB01G48620 OB05G30950 OB04G11010 OB01G38820 OB07G10450 OB05G15660 OB02G11030 OB03G24560 OB08G25820 OB04G12950 OB06G26320 OB07G31690 OB01G47140 OB04G18590 OB05G10710 OB05G13780 OB09G15870 OB02G37320 OB02G32840 OB06G21220 OB04G29890
OB01G43400 OB08G25370 OB08G12660 OB12G14740 OB05G11710 OB03G45010 OB02G26860 EPlOBRG00000000707 OB12G24210 EPlOBRG00000000663 OB01G13760 OB01G34080 OB04G24550 OB03G42210 OB01G10220 EPlOBRG00000000786 OB01G43410 OB08G19020 OB01G54640 OZS

Regulon: OB08G13700 targets
